Organism: Zea mays
Source: MapMan bin assignment (MapMan store resource 537)

Genes assigned to this bin (3):
- LOC103634773 (putative leucine--tRNA ligase, mitochondrial)
- LOC103645798 (leucine--tRNA ligase, cytoplasmic)
- LOC103647355 (leucine--tRNA ligase, cytoplasmic)

MapMan bin: Protein biosynthesis > aminoacyl-tRNA synthetase activities > leucine-tRNA ligase
Identifier: 17.2.12
Parent bin: Protein biosynthesis > aminoacyl-tRNA synthetase activities
